Clusters of the STRING functional association network
Organism: Dictyostelium discoideum
Each line gives the genes, then the name.

DDB0192015, DDB0219745, DDB0189292, DDB0219586, DDB0219490, DDB0186961, DDB0186211, DDB0186019, DDB0218564, DDB0205076, AY044086_2, DDB0203290, DDB0190845, DDB0201815, DDB0229930, DDB0190364, DDB0190147, DDB0189913, DDB0231389, DDB0168231, DDB0229936 -> Mostly uncharacterized, incl. Hexaprenyldihydroxybenzoate methyltransferase activity, and Dickkopf, N-terminal cysteine-rich
DDB0192015, DDB0219745, DDB0219490, DDB0186961, DDB0186211, DDB0186019, AY044086_2, DDB0229930, DDB0190364, DDB0190147, DDB0189913, DDB0231389 -> Mostly uncharacterized, incl. Hexaprenyldihydroxybenzoate methyltransferase activity, and Laminin-type EGF domain
DDB0192015, DDB0186961, DDB0229930, DDB0189913, DDB0231389 -> Mixed, incl. Hexaprenyldihydroxybenzoate methyltransferase activity, and Laminin-type EGF domain
DDB0189292, DDB0219586, DDB0205076, DDB0201815, DDB0168231, DDB0229936 -> Mixed, incl. Uncharacterized protein DDB_G0275255-like, and B-box zinc finger
DDB0188936, DDB0219267, DDB0185949, DDB0204183, DDB0189895 -> Mixed, incl. Alpha-2-macroglobulin family, and Extracellular matrix structural constituent
celA, gluA, DDB0188667, DDB0186900, DDB0186797, DDB0229902, DDB0185916, DDB0202855, DDB0230001, DDB0202233, dcsA -> Glucan catabolic process
DDB0188667, DDB0186900, DDB0186797, DDB0202855, DDB0230001 -> Glycoside hydrolase, family 5, and Glycosyl hydrolase family 9
DDB0192064, DDB0231420, DDB0184084, DDB0183918, DDB0219444, Hlcs1, DDB0187804, DDB0186868, DDB0186643, DDB0204845, DDB0218362, DDB0203945, DDB0218131, DDB0218109, DDB0204369, DDB0217933, DDB0191052, DDB0190647, DDB0190102, DDB0190087, DDB0169430, DDB0167801, DDB0169097, DDB0167805, pcp -> Mostly uncharacterized, incl. Caspase domain, and OsmC/Ohr family
DDB0231420, DDB0184084, DDB0183918, DDB0219444, Hlcs1, DDB0187804, DDB0186643, DDB0218362, DDB0218131, DDB0204369, DDB0217933, DDB0191052, DDB0190647, DDB0190102, DDB0190087, DDB0169430, DDB0167801, DDB0167805, pcp -> Mostly uncharacterized, incl. Caspase domain, and OsmC/Ohr family
DDB0231420, DDB0183918, DDB0219444, DDB0187804, DDB0186643, DDB0204369, DDB0217933, DDB0190647, DDB0190087, DDB0169430, DDB0167801, DDB0167805 -> Mostly uncharacterized, incl. Alpha/beta hydrolase family, and Profilin
DDB0219444, DDB0187804, DDB0217933, DDB0190647, DDB0190087, DDB0169430, DDB0167805 -> Mixed, incl. Peptidase S8, subtilisin-related, and Thioredoxin
Hlcs1, DDB0218362, DDB0191052, DDB0190102, pcp -> Mixed, incl. Caspase domain, and OsmC/Ohr family
DDB0218642, DDB0204294, DDB0205938, DDB0206278, DDB0189802 -> Mixed, incl. RelA/SpoT, and NTF2-like domain superfamily
lagC3, St15, ecmG, DDB0184126, DDB0184054, DDB0189015, DDB0188968, DDB0219534, DDB0188279, DDB0187524, DDB0187306, DDB0187091, DDB0218756, DDB0186727, DDB0218740, DDB0186571, TPS6, DDB0215668, DDB0204877, DDB0205300, DDB0204125, DDB0204054, DDB0215251, CtrB, DDB0215299, DDB0205420, DDB0204396, DDB0218028, DDB0203687, DDB0216890, DDB0216681, orfR1062, DDB0168886, DDB0167545, DDB0167512 -> Mostly uncharacterized, incl. Cellulose binding, and F-box-like
lagC3, St15, ecmG, DDB0184126, DDB0184054, DDB0189015, DDB0188968, DDB0219534, DDB0188279, DDB0187524, DDB0187306, DDB0187091, DDB0186727, DDB0218740, DDB0186571, TPS6, DDB0215668, DDB0205300, DDB0204125, DDB0204054, DDB0215251, CtrB, DDB0215299, DDB0204396, DDB0216681, orfR1062, DDB0167545 -> Mostly uncharacterized, incl. Cellulose binding, and F-box-like
lagC3, St15, ecmG, DDB0184126, DDB0189015, DDB0188968, DDB0187091, DDB0186727, TPS6, DDB0215668, DDB0205300, DDB0204125, DDB0204054, CtrB, DDB0215299, DDB0204396, DDB0216681, orfR1062, DDB0167545 -> Mostly uncharacterized, incl. Cellulose binding, and Erv1 / Alr family
lagC3, ecmG, DDB0184126, DDB0188968, DDB0187091, DDB0215668, DDB0205300, DDB0215299, DDB0216681, DDB0167545 -> Mixed, incl. Erv1 / Alr family, and Sequestering of actin monomers
lagC3, DDB0184126, DDB0188968, DDB0205300, DDB0216681 -> Mixed, incl. Sequestering of actin monomers, and A Receptor for Ubiquitination Targets
ecmG, DDB0187091, DDB0215668, DDB0215299, DDB0167545 -> Mixed, incl. Erv1 / Alr family, and CBM2, carbohydrate-binding domain superfamily
St15, DDB0186727, TPS6, CtrB, orfR1062 -> Mixed, incl. C-terminus of AA_permease, and CSC1/OSCA1-like, 7TM region
acpA, acpB, tubA, tubB, dhcA, rab7A, dicA, dync1li1, DDB0219761, DDB0184259, dynF, rabO, arpA, arpH, rab7B, dlcC, dynB, dlcA, arl8, DDB0204271, kif7, DDB0204598, DDB0204568, kif3, dynA, dynD, dynE, kif9, Act31, nudE, dlcB, kif5, kif1 -> Microtubule associated complex, and Tubulin
DDB0188279, DDB0187524, DDB0187306, DDB0186571, DDB0215251 -> Mixed, incl. F-box-like, and RA biosynthesis pathway
acpA, acpB, tubA, tubB, dhcA, rab7A, dicA, dync1li1, DDB0184259, dynF, rabO, arpA, arpH, rab7B, dlcC, dynB, dlcA, DDB0204271, DDB0204568, dynA, dynD, dynE, Act31, dlcB -> Mixed, incl. Dynein complex, and Dynactin complex
acpA, acpB, dynF, arpA, arpH, dynB, dynA, dynD, dynE, Act31 -> Dynactin complex, and F-actin capping protein complex
DDB0192129, TgrM1, DDB0219310, DDB0215928, DDB0186527, DDB0186526, DDB0185790, DDB0204307, DDB0217807, DDB0203226, DDB0202300, DD8-14 -> Mixed, incl. Sigma-54 interaction domain, ATP-binding site 1, and GTP binding domain
DDB0192129, TgrM1, DDB0215928, DDB0185790, DDB0203226 -> Mixed, incl. Lipase (class 3), and IPT/TIG domain
DDB0186527, DDB0186526, DDB0204307, DDB0217807, DDB0202300, DD8-14 -> Sigma-54 interaction domain, ATP-binding site 1, and GTP binding domain
dynF, dynB, dynA, dynD, dynE -> Dynactin complex
DDB_G0274237, tagB, DDB0192097, DDB0191815, DG1098, DDB0184511, DDB0184207, DDB0183931, DDB0219651, DDB0219631, DDB0219614, DDB0188712, DDB0188565, DDB0188554, DDB0188531, DDB0188239, DDB0188230, DDB0215965, DDB0219214, ecmD, DDB0187033, DDB0218847, DDB0186929, DDB0186856, DDB0218677, DDB0186020, DDB0185864, DDB0185447, DDB0185381, DDB0205006, DDB0204843, DDB0205122, DDB0205882, Cmr, DDB0205998, DDB0205952, DDB0206169, DDB0202478, DDB0217601, DDB0167960, DDB0203699, DDB0206564, DDB0203662, DDB0203653, DDB0231292, DDB0216862, DDB0190812, DDB0201778, DDB0190290, DDB0190016, DDB0169514, DDB0169464, DDB0167134, DDB0168608, DDB0169059, DDB0167549 -> Mostly uncharacterized, incl. PLAC8 family, and Peptidase S8, subtilisin-related
DDB_G0274237, tagB, DDB0192097, DG1098, DDB0184511, DDB0184207, DDB0183931, DDB0219631, DDB0188712, DDB0188565, DDB0188554, DDB0188239, DDB0188230, DDB0215965, DDB0219214, ecmD, DDB0187033, DDB0186929, DDB0186020, DDB0185447, DDB0185381, DDB0205006, DDB0204843, DDB0205122, DDB0205882, DDB0202478, DDB0217601, DDB0167960, DDB0206564, DDB0203662, DDB0231292, DDB0216862, DDB0190812, DDB0201778, DDB0190290, DDB0190016, DDB0169464, DDB0167134, DDB0167549 -> Mostly uncharacterized, incl. PLAC8 family, and Peptidase S8, subtilisin-related
tagB, DDB0192097, DDB0184511, DDB0184207, DDB0183931, DDB0219631, DDB0188712, DDB0188565, DDB0188239, DDB0188230, DDB0215965, ecmD, DDB0187033, DDB0186020, DDB0185381, DDB0205006, DDB0204843, DDB0205122, DDB0205882, DDB0167960, DDB0206564, DDB0203662, DDB0231292, DDB0216862, DDB0190812, DDB0201778, DDB0190290, DDB0190016, DDB0169464, DDB0167549 -> Mostly uncharacterized, incl. Peptidase S8, subtilisin-related, and Phagophore assembly site
tagB, DDB0192097, DDB0184511, DDB0184207, DDB0183931, DDB0219631, DDB0188712, DDB0188565, DDB0188230, DDB0215965, ecmD, DDB0185381, DDB0205006, DDB0204843, DDB0205122, DDB0205882, DDB0167960, DDB0206564, DDB0203662, DDB0231292, DDB0190812, DDB0190290, DDB0190016, DDB0169464 -> Mostly uncharacterized, incl. Peptidase S8, subtilisin-related, and Phagophore assembly site
tagB, DDB0192097, DDB0184511, DDB0219631, DDB0188712, DDB0188565, DDB0185381, DDB0205122, DDB0203662, DDB0190016, DDB0169464 -> Mostly uncharacterized, incl. Autophagy-related protein 2, and Vesicle transport protein SFT2
DDB0219631, DDB0188712, DDB0185381, DDB0205122, DDB0190016 -> Mixed, incl. Autophagy-related protein 2, and Vesicle transport protein SFT2
DDB0184207, DDB0215965, ecmD, DDB0205882, DDB0190812, DDB0190290 -> Mixed, incl. Peptidase S8, subtilisin, Asp-active site, and Peroxiredoxin, AhpC-type
DDB0188239, DDB0186020, DDB0216862, DDB0201778, DDB0167549 -> Mixed, incl. 3-keto-sphinganine metabolic process, and Leucine-rich repeat, typical subtype
DDB_G0274237, DG1098, DDB0188554, DDB0185447, DDB0202478, DDB0217601, DDB0167134 -> Mixed, incl. PLAC8 family, and Regulation of post-transcriptional gene silencing
DDB0191815, DDB0219651, DDB0219614, DDB0188531, DDB0218847, DDB0186856, DDB0218677, DDB0185864, Cmr, DDB0205998, DDB0205952, DDB0206169, DDB0203699, DDB0203653, DDB0169514, DDB0168608 -> Mostly uncharacterized, incl. Response to copper ion, and Cyclin-dependent kinase 5 activator
DDB0219651, DDB0219614, DDB0188531, DDB0218847, DDB0186856, Cmr, DDB0205998, DDB0203699, DDB0203653, DDB0169514, DDB0168608 -> Mostly uncharacterized, incl. Response to copper ion, and Cyclin-dependent kinase 5 activator
DDB0188531, DDB0218847, Cmr, DDB0203699, DDB0203653 -> Mixed, incl. Cyclin-dependent kinase 5 activator, and Bulb-type mannose-specific lectin
